Organism: Pseudoduganella armeniaca. Proteins placed by automatic annotation (unreviewed entries).

Sub-pathway: L-glutamate 5-semialdehyde from L-glutamate
Step 1 of 2: glutamate 5-kinase (EC 2.7.2.11). Genes: proB (C9I28_07970, A0A2R4C7X9)
  L-glutamate + ATP = L-glutamyl 5-phosphate + ADP [RHEA:14877]
Step 2 of 2: glutamate-5-semialdehyde dehydrogenase (EC 1.2.1.41). Genes: proA (C9I28_03805, A0A2R4C5N2)
  L-glutamate 5-semialdehyde + phosphate + NADP(+) = L-glutamyl 5-phosphate + NADPH + H(+) [RHEA:19541]

Sub-pathway: L-proline from L-glutamate 5-semialdehyde
Step 1 of 1: pyrroline-5-carboxylate reductase (EC 1.5.1.2). Genes: proC (C9I28_06860, A0A2R4C744)
  L-proline + NADP(+) = (S)-1-pyrroline-5-carboxylate + NADPH + 2 H(+) [RHEA:14109]
  L-proline + NAD(+) = (S)-1-pyrroline-5-carboxylate + NADH + 2 H(+) [RHEA:14105]

Pathway: L-proline biosynthesis (amino-acid biosynthesis) in Pseudoduganella armeniaca.
